# Protein translocation > nucleus > nucleocytoplasmic transport > nuclear pore complex (NPC) > outer ring > scaffold nucleoporin (NUP160)

Organism: Setaria italica
Source: MapMan bin assignment (PLAZA 5.0)

Genes assigned to this bin (1):
- Seita.1G090600

Identifier: 23.5.1.1.1.1
Parent bin: Protein translocation > nucleus > nucleocytoplasmic transport > nuclear pore complex (NPC) > outer ring
